Pathway: Phagosome - Aedes aegypti (yellow fever mosquito)
KEGG pathway aag04145
Organism: Aedes aegypti (yellow fever mosquito) (Eukaryotes > Animals > Insects > Diptera)
The steps and any description are KEGG's general ones. This genome's genes are matched to them by orthology.
Class: Cellular Processes > Transport and catabolism

Phagocytosis is the process of taking in relatively large particles by a cell, and is a central mechanism in the tissue remodeling, inflammation, and defense against infectious agents. A phagosome is formed when the specific receptors on the phagocyte surface recognize ligands on the particle surface. After formation, nascent phagosomes progressively acquire digestive characteristics. This maturation of phagosomes involves regulated interaction with the other membrane organelles, including recycling endosomes, late endosomes and lysosomes. The fusion of phagosomes and lysosomes releases toxic products that kill most bacteria and degrade them into fragments. However, some bacteria have strategies to escape the bactericidal mechanisms associated with phagocytosis and survive within host phagocytes.

## Interactions and regulation (reference wiring, genes placed by orthology)
Key: -> activation, -| inhibition, => induced expression, =| repressed expression, --- binding, -+- dissociation, ..> indirect effect, -/- lost interaction, ... state change.
Rab5 --- Pi3K59F
the complex of Dhc64C group (Dhc64C, btv, sw, Dlic) + Rab7 --- the complex of 110676106 [TUBA] group (110676106 [TUBA], 5564238 [TUBA], 5567576 [TUBA], 5568211 [TUBA], 5575826 [TUBA], 5576272 [TUBA], 5577489 [TUBA]) + 110676765 [TUBB] group (110676765 [TUBB], 5565681 [TUBB], 5565954 [TUBB], 5565955 [TUBB], 5576244 [TUBB], 5576245 [TUBB])
110676106 [TUBA] group --- 110676765 [TUBB] group

## Genes
Syx7 (5579978): syntaxin-7 [K08488]
5565155: actin-87E [K05692]
5565156: actin-87E [K05692]
5567309: actin, indirect flight muscle [K05692]
5567310: actin-1-like [K05692]
5571832: actin, muscle [K05692]
5571971: actin, muscle-type A2 [K05692]
5572985: actin, indirect flight muscle [K05692]
5572986: actin-1 [K05692]
5574526: actin-5C [K05692]
shi (5569014): dynamin isoform X2 [K01528; EC 3.6.5.5]
Syx18 (5564785): syntaxin-18 isoform X1 [K08492]
Sec22 (5576934): vesicle-trafficking protein SEC22b-B [K08517]
Pi3K92E (5576468): phosphatidylinositol 4,5-bisphosphate 3-kinase catalytic subunit beta isoform [K00922; EC 2.7.1.153]
Pi3K21B (5578257): uncharacterized protein LOC5578257 isoform X1 [K02649]
Gapvd1 (110677709): receptor-mediated endocytosis protein 6 homolog [K27566]
Rabex-5 (5565822): rab5 GDP/GTP exchange factor [K20131]
Rab5 (5569700): ras-related protein Rab-5B [K07888]
Pi3K59F (23687538): phosphatidylinositol 3-kinase catalytic subunit type 3 [K00914; EC 2.7.1.137]
Hrs (5566357): hepatocyte growth factor-regulated tyrosine kinase substrate isoform X1 [K12182]
5571080: V-type proton ATPase catalytic subunit A [K02145; EC 7.1.2.2]
110680553: LOW QUALITY PROTEIN: V-type proton ATPase subunit B-like [K02147]
5567068: V-type proton ATPase subunit B [K02147]
Vha44 (5566119): V-type proton ATPase subunit C isoform X1 [K02148]
Vha36-1 (5572478): V-type proton ATPase subunit D 1 [K02149]
Vha26 (5575718): V-type proton ATPase subunit E [K02150]
5574816: V-type proton ATPase subunit F [K02151]
5568880: V-type proton ATPase subunit G [K02152]
5576835: V-type proton ATPase subunit G [K02152]
5573964: V-type proton ATPase subunit e 2 [K02153]
5567950: V-type proton ATPase 116 kDa subunit a [K02154]
Vha100-1 (5578943): V-type proton ATPase 116 kDa subunit a isoform X3 [K02154]
Vha100-2 (5579216): V-type proton ATPase 116 kDa subunit a isoform X2 [K02154]
110675318: V-type proton ATPase subunit d 1 [K02146]
5574244: V-type proton ATPase subunit d 1 [K02146]
VhaSFD (5568081): V-type proton ATPase subunit H isoform X2 [K02144]
Vha16-1 (5573732): V-type proton ATPase 16 kDa proteolipid subunit [K02155]
5575848: V-type proton ATPase 21 kDa proteolipid subunit [K03661]
VhaAC45 (5569632): uncharacterized protein LOC5569632 [K03662]
Mon1 (5571554): vacuolar fusion protein MON1 homolog A [K20195]
Ccz1 (5572502): vacuolar fusion protein CCZ1 homolog [K27045]
Rab7 (5578276): ras-related protein rab7 [K07897; EC 3.6.5.2]
5575744: oxysterol-binding protein-related protein 2 isoform X2 [K20174]
Dhc64C (5568788): dynein heavy chain, cytoplasmic isoform X11 [K10413]
btv (5567180): cytoplasmic dynein 2 heavy chain 1 [K10414]
sw (5576012): cytoplasmic dynein 1 intermediate chain isoform X1 [K10415]
Dlic (5574245): cytoplasmic dynein 1 light intermediate chain 1 [K10416]
5570902: cytoplasmic dynein 2 light intermediate chain 1 [K10417]
5574870: dynein light chain 1, cytoplasmic isoform X1 [K10418]
robl (5566370): dynein light chain roadblock-type 2 [K10419]
Dlc90F (5568222): dynein light chain Tctex-type isoform X2 [K10420]
DCTN1-p150 (5567521): dynactin subunit 1 isoform X8 [K04648]
DCTN2-p50 (5567360): dynactin subunit 2 [K10424]
DCTN3-p24 (5563641): uncharacterized protein LOC5563641 [K10425]
DCTN4-p62 (5566227): dynactin subunit 4 [K10426]
DCTN5-p25 (5569372): dynactin subunit 5 [K10427]
DCTN6-p27 (5578256): dynactin subunit 6 [K10428]
Arp1 (5577991): actin-related protein 1 [K16575]
Arp10 (5576707): actin-related protein 10 [K16576]
110676106: tubulin alpha-8 chain-like [K07374]
5564238: tubulin alpha-8 chain [K07374]
5567576: tubulin alpha-8 chain [K07374]
5568211: tubulin alpha-1 chain [K07374]
5575826: tubulin alpha-1A chain [K07374]
5576272: tubulin alpha-8 chain [K07374]
5577489: tubulin alpha-1 chain [K07374]
110676765: tubulin beta chain-like [K07375]
5565681: tubulin beta chain [K07375]
5565954: tubulin beta chain [K07375]
5565955: tubulin beta chain isoform X1 [K07375]
5576244: tubulin beta-1 chain [K07375]
5576245: tubulin beta-3 chain [K07375]
Vps39 (5568560): vam6/Vps39-like protein isoform X1 [K20183]
Vps11 (5579184): vacuolar protein sorting-associated protein 11 homolog [K20179]
5568842: vacuolar protein sorting-associated protein 41 homolog [K20184]
Vps16A (5573512): vacuolar protein sorting-associated protein 16 homolog [K20180]
dor (5564402): vacuolar protein sorting-associated protein 18 homolog [K20181]
car (5570059): vacuolar protein sorting-associated protein 33A [K20182]
5573863: lysosome-associated membrane glycoprotein 1 [K06528]
fab1 (5574640): putative 1-phosphatidylinositol 3-phosphate 5-kinase [K00921; EC 2.7.1.150]
Nos (5572370): nitric oxide synthase isoform X1 [K13240; EC 1.14.13.39]
5573901: cathepsin L1 isoform X1 [K01365; EC 3.4.22.15]
5574446: cathepsin L1 [K01365; EC 3.4.22.15]
5576221: cathepsin L [K01365; EC 3.4.22.15]
5580008: cathepsin B-like cysteine proteinase 3 [K01363; EC 3.4.22.1]
5580010: cathepsin B [K01363; EC 3.4.22.1]
5567565: lysosomal aspartic protease [K01379; EC 3.4.23.5]
5564972: protein transport protein Sec61 subunit alpha [K10956]
5573790: protein transport protein Sec61 subunit alpha [K10956]
Sec61beta (5579041): protein transport protein Sec61 subunit beta [K09481]
5566551: protein transport protein Sec61 subunit gamma [K07342]
5567839: calreticulin [K08057]
Cnx99A (5579514): calnexin isoform X4 [K08054]
mys (5576370): integrin beta-PS isoform X1 [K05719]
5569206: cartilage oligomeric matrix protein [K04659]
Tsp (5569974): cartilage oligomeric matrix protein [K04659]
Snmp1 (5566411): sensory neuron membrane protein 1 isoform X1 [K13885]
santa-maria (5570552): protein peste [K13885]
5571939: protein peste [K13885]
5571940: protein peste [K13885]
5571944: protein peste [K13885]
5572043: platelet glycoprotein 4 isoform X1 [K13885]
emp (5572044): scavenger receptor class B member 1 isoform X1 [K13885]
5574548: scavenger receptor class B member 1 isoform X1 [K13885]
5575887: scavenger receptor class B member 1 [K13885]
dsb (5579861): scavenger receptor class B member 1 [K13885]
5572347: ras-related protein Rac1 [K04392]
5574902: ras-like GTP-binding protein RhoL isoform X1 [K04392]
Mtl (5579494): ras-related C3 botulinum toxin substrate 1 isoform X2 [K04392]
RhoL (5579951): ras-like GTP-binding protein RhoL [K04392]
Rubicon (5575870): run domain Beclin-1-interacting and cysteine-rich domain-containing protein [K19330]
Atg6 (5573315): beclin-1-like protein [K08334]
Uvrag (5571730): UV radiation resistance-associated gene protein [K21249]
Vps15 (5576461): phosphoinositide 3-kinase regulatory subunit 4 [K08333; EC 2.7.11.1]
Atg8a (5568843): gamma-aminobutyric acid receptor-associated protein [K08341]
110677029: cysteine protease ATG4A-like [K08342; EC 3.4.22.-]
Atg4a (5568937): cysteine protease ATG4B [K08342; EC 3.4.22.-]
Atg4b (5573468): cysteine protease ATG4D isoform X1 [K08342; EC 3.4.22.-]
Atg5 (5574184): autophagy protein 5 [K08339]
Atg12 (5571451): autophagy protein 12-like [K08336]
Atg16 (5569385): autophagy-related protein 16-1 isoform X1 [K17890]
Atg7 (5572482): ubiquitin-like modifier-activating enzyme ATG7 [K08337]
Atg3 (5567463): ubiquitin-like-conjugating enzyme ATG3 [K08343]
Rab27 (110674830): ras-related protein Rab-27A [K07885]
110675820: vesicle-associated membrane protein 2 isoform X1 [K13504]
Syb (5578234): synaptobrevin isoform X3 [K13504]
Vamp7 (5564010): vesicle-associated membrane protein 7 [K08515]
110676293: lysozyme-like [K13915; EC 3.2.1.17]
110676294: lysozyme-like [K13915; EC 3.2.1.17]
23687552: lysozyme c-1 isoform X3 [K13915; EC 3.2.1.17]
5579458: lysozyme c-1 [K13915; EC 3.2.1.17]
5570115: myeloblastin [K01350; EC 3.4.21.76]
23687858: CD63 antigen [K06497]
5576440: CD63 antigen [K06497]
5577626: CD63 antigen [K06497]
5578831: 23 kDa integral membrane protein isoform X1 [K06497]
5578949: CD63 antigen [K06497]
5578950: CD63 antigen [K06497]
5574240: ficolin-1 [K10104]
5566780: membrane alanyl aminopeptidase [K11140; EC 3.4.11.2]
5567081: aminopeptidase N [K11140; EC 3.4.11.2]
5567084: membrane alanyl aminopeptidase [K11140; EC 3.4.11.2]
5567085: aminopeptidase N [K11140; EC 3.4.11.2]
5570209: aminopeptidase N [K11140; EC 3.4.11.2]
5570210: aminopeptidase N isoform X1 [K11140; EC 3.4.11.2]
5570211: aminopeptidase N [K11140; EC 3.4.11.2]
5571520: aminopeptidase N [K11140; EC 3.4.11.2]
5574652: aminopeptidase N [K11140; EC 3.4.11.2]
5575673: glutamyl aminopeptidase [K11140; EC 3.4.11.2]
5575831: aminopeptidase N isoform X1 [K11140; EC 3.4.11.2]
5575832: aminopeptidase N isoform X1 [K11140; EC 3.4.11.2]
5575967: aminopeptidase N [K11140; EC 3.4.11.2]
5576798: aminopeptidase N [K11140; EC 3.4.11.2]
5576799: aminopeptidase N [K11140; EC 3.4.11.2]
5576800: aminopeptidase N [K11140; EC 3.4.11.2]
5576801: aminopeptidase N [K11140; EC 3.4.11.2]
5576802: aminopeptidase N [K11140; EC 3.4.11.2]
5577667: aminopeptidase N [K11140; EC 3.4.11.2]
5577668: aminopeptidase N [K11140; EC 3.4.11.2]
5578897: aminopeptidase N [K11140; EC 3.4.11.2]
5563718: alkaline phosphatase [K01077; EC 3.1.3.1]
5566102: membrane-bound alkaline phosphatase [K01077; EC 3.1.3.1]
Alp4 (5567473): alkaline phosphatase 4 [K01077; EC 3.1.3.1]
5570049: alkaline phosphatase, tissue-nonspecific isozyme [K01077; EC 3.1.3.1]
5571448: membrane-bound alkaline phosphatase [K01077; EC 3.1.3.1]
5577694: alkaline phosphatase, tissue-nonspecific isozyme [K01077; EC 3.1.3.1]
5577759: membrane-bound alkaline phosphatase [K01077; EC 3.1.3.1]
5577760: membrane-bound alkaline phosphatase [K01077; EC 3.1.3.1]
Alp9 (5577761): membrane-bound alkaline phosphatase [K01077; EC 3.1.3.1]
5577763: membrane-bound alkaline phosphatase [K01077; EC 3.1.3.1]
5577765: uncharacterized protein LOC5577765 [K01077; EC 3.1.3.1]
